Thiamine diphosphate biosynthesis in Saccharomyces arboricola H-6

Class: Cofactor biosynthesis. Proteins placed by automatic annotation (unreviewed entries).

Sub-pathway: thiamine diphosphate from thiamine
Step 1 of 1: thiamine diphosphokinase (EC 2.7.6.2). Genes: SU7_3279 (J8PHU8)
  thiamine + ATP = thiamine diphosphate + AMP + H(+) [RHEA:11576]

Sub-pathway: thiamine phosphate from 4-amino-2-methyl-5-diphosphomethylpyrimidine and 4-methyl-5-(2-phosphoethyl)-thiazole
Step 1 of 1: thiamine phosphate synthase (EC 2.5.1.3); hydroxyethylthiazole kinase (EC 2.7.1.50). Genes: SU7_3478 (J8Q1C8)
  4-methyl-5-(2-phosphooxyethyl)-thiazole + 4-amino-2-methyl-5-(diphosphooxymethyl)pyrimidine + H(+) = thiamine phosphate + diphosphate [RHEA:22328]
  2-(2-carboxy-4-methylthiazol-5-yl)ethyl phosphate + 4-amino-2-methyl-5-(diphosphooxymethyl)pyrimidine + 2 H(+) = thiamine phosphate + CO2 + diphosphate [RHEA:47848]
  2-[(2R,5Z)-2-carboxy-4-methylthiazol-5(2H)-ylidene]ethyl phosphate + 4-amino-2-methyl-5-(diphosphooxymethyl)pyrimidine + 2 H(+) = thiamine phosphate + CO2 + diphosphate [RHEA:47844]
  5-(2-hydroxyethyl)-4-methylthiazole + ATP = 4-methyl-5-(2-phosphooxyethyl)-thiazole + ADP + H(+) [RHEA:24212]
